AGORA2 Erysipelatoclostridium ramosum ERR2221150: Fructose and mannose metabolism
Organism: Erysipelatoclostridium ramosum ERR2221150
10 reactions and 12 genes.

reaction | equation | compartment | EC | gene rule | PMID
D-Fructose 1-Phosphate D-Glyceraldehyde-3-Phosphate-Lyase | D-Fructose 1-phosphate <-> Dihydroxyacetone phosphate + D-Glyceraldehyde | cytosol | 4.1.2.13 | ERR2221150.contigs.RAST.CDS.2351 | -
Rhamnulose-1-phosphate aldolase | L-Rhamnulose 1-phosphate <-> Dihydroxyacetone phosphate + (S)-lactaldehyde | cytosol | 4.1.2.19 | ERR2221150.contigs.RAST.CDS.3530 | -
Hexokinase (D-Mannose:ATP) | ATP + D-Mannose -> ADP + H+ + D-Mannose 6-phosphate | cytosol | 2.7.1.1, 2.7.1.7 | - | -
Mannose-6-Phosphate Isomerase | D-Mannose 6-phosphate <-> D-Fructose 6-phosphate | cytosol | 5.3.1.8 | (ERR2221150.contigs.RAST.CDS.415 or ERR2221150.contigs.RAST.CDS.1132 or ERR2221150.contigs.RAST.CDS.3228) or ERR2221150.contigs.RAST.CDS.1347 | -
Phosphomannomutase | D-Mannose 1-phosphate <-> D-Mannose 6-phosphate | cytosol | 5.4.2.8 | ERR2221150.contigs.RAST.CDS.2888 | -
Alpha-galactosidase (EC 3.2.1.22) | H2O + mannotriose (beta-1,4) <-> D-Galactose + Melibiose | cytosol | 3.2.1.22 | ERR2221150.contigs.RAST.CDS.2155 | -
L-rhamnose isomerase | L-Rhamnose <-> L-Rhamnulose | cytosol | 5.3.1.14 | ERR2221150.contigs.RAST.CDS.3529 | -
rhamnulokinase | ATP + L-Rhamnulose -> ADP + H+ + L-Rhamnulose 1-phosphate | cytosol | 2.7.1.5 | ERR2221150.contigs.RAST.CDS.3528 | -
D-Sorbitol Dehydrogenase (D-Fructose Producing) | NAD+ + D-glucitol -> D-Fructose + H+ + NADH | cytosol | 1.1.1.14, 1.1.1.15 | ERR2221150.contigs.RAST.CDS.3450 | -
Hexokinase (D-Fructose:ATP) | ATP + D-Fructose -> ADP + D-Fructose 6-phosphate + H+ | cytosol | 2.7.1.1, 2.7.1.4 | ERR2221150.contigs.RAST.CDS.814 | -

Genes: ERR2221150.contigs.RAST.CDS.2351, ERR2221150.contigs.RAST.CDS.814, ERR2221150.contigs.RAST.CDS.415, ERR2221150.contigs.RAST.CDS.1132, ERR2221150.contigs.RAST.CDS.3228, ERR2221150.contigs.RAST.CDS.1347, ERR2221150.contigs.RAST.CDS.2155, ERR2221150.contigs.RAST.CDS.2888, ERR2221150.contigs.RAST.CDS.3529, ERR2221150.contigs.RAST.CDS.3528, ERR2221150.contigs.RAST.CDS.3530, ERR2221150.contigs.RAST.CDS.3450